One subsystem of 16bestgem Nannochloropsis gaditana, a genome-scale metabolic model of Microchloropsis gaditana: 11 reactions and 47 genes.

reaction | equation | compartment | EC | gene rule | PMID
fructose-bisphosphate aldolase | β-D-fructofuranose 1,6-bisphosphate <=> D-glyceraldehyde 3-phosphate + glycerone phosphate | cytosol | - | (Naga_100154g7 and Naga_100119g3 and Naga_100049g16) or (Naga_100223g4) or (Naga_100052g15) or (Naga_100029g33) or (Naga_100241g5) or (Naga_100154g7) or (Naga_100002g41) or (Naga_100119g3 and Naga_100049g16) or (Naga_100008g57) or (Naga_100119g3) or (Naga_100049g16) or (Naga_100060g22) | -
triosephosphate isomerase | D-glyceraldehyde 3-phosphate <=> glycerone phosphate | cytosol | - | (Naga_100001g84) or (Naga_100257g1) or (Naga_100011g1 and Naga_103287g1) or (Naga_100064g4) | -
transketolase | D-sedoheptulose 7-phosphate + D-glyceraldehyde 3-phosphate <=> D-ribose 5-phosphate + D-xylulose 5-phosphate | cytosol | - | (Naga_100064g23) or (Naga_100001g128) or (Naga_101096g3) or (Naga_100062g4) or (Naga_100130g6) | -
ribose-5-phosphate isomerase | D-ribose 5-phosphate <=> D-ribulose 5-phosphate | cytosol | - | (Naga_100018g63) or (Naga_100032g3) or (Naga_102459g1) | -
ribulose-phosphate 3-epimerase | D-ribulose 5-phosphate <=> D-xylulose 5-phosphate | cytosol | - | (Naga_100092g19 and Naga_100068g9) or (Naga_100485g2) or (Naga_100092g19) or (Naga_100068g9) | -
transketolase | D-erythrose 4-phosphate + D-xylulose 5-phosphate <=> β-D-fructofuranose 6-phosphate + D-glyceraldehyde 3-phosphate | cytosol | - | (Naga_101096g3) or (Naga_100062g4) or (Naga_100064g23) or (Naga_100001g128) or (Naga_100130g6) | -
transaldolase | D-sedoheptulose 7-phosphate + D-glyceraldehyde 3-phosphate <=> β-D-fructofuranose 6-phosphate + D-erythrose 4-phosphate | cytosol | - | (Naga_100017g20) or (Naga_100215g12) | -
D-Glyceraldehyde-3-phosphate:NAD+ oxidoreductase(phosphorylating) | D-glyceraldehyde 3-phosphate + phosphate + NAD+ <=> H+ + 3-phospho-D-glyceroyl phosphate + NADH | cytosol | - | (Naga_100009g61) or (Naga_100257g1) or (Naga_100081g16) or (Naga_100081g17) or (Naga_100011g1 and Naga_103287g1) or (Naga_100001g84) or (Naga_100001g58) | -
phosphoglycerate kinase | 3-phospho-D-glycerate + ATP <=> 3-phospho-D-glyceroyl phosphate + ADP | cytosol | - | (Naga_100410g3) or (Naga_100064g4) or (Naga_100172g8) or (Naga_100002g34) or (Naga_100313g7) or (Naga_100014g18) or (Naga_100002g56) | -
fructose- -bisphosphatase | β-D-fructofuranose 1,6-bisphosphate + H2O => β-D-fructofuranose 6-phosphate + phosphate | cytosol | - | (Naga_100005g28) or (Naga_100011g32) or (Naga_100005g122) or (Naga_100030g36) or (Naga_100049g1) or (Naga_100113g25) or (Naga_102887g1) or (Naga_101891g1) | -
ATP:glycerone phosphotransferase | dihydroxyacetone + ATP => H+ + glycerone phosphate + ADP | cytosol | - | Naga_100017g85 | -

Subsystem: formaldehyde assimilation III (dihydroxyacetone cycle)